Proline biosynthesis in Methylocapsa D3K7

Genome GCF_029855125.1 (Alphaproteobacteria); 3 of 4 orthologous groups present.

- ProB, Glutamate 5-kinase (COG0263; EC 2.7.2.11): QEV83_RS14735 (WP_280128451.1, 400 aa)
- ProA, Gamma-glutamyl phosphate reductase (COG0014; EC 1.2.1.41): QEV83_RS14730 (WP_280131085.1, 434 aa)
- ProC, Pyrroline-5-carboxylate reductase (COG0345; EC 1.5.1.2): QEV83_RS15025 (WP_280128504.1, 275 aa)
Not found in this genome: OCDMu (COG2423)
